13616 (GEMsforTrophicLevels): Beta oxidation of even-chain fatty acids (peroxisomal)
Organism: Monodelphis domestica
50 reactions and 9 genes.

1. HMR 3053 (HMR_3053)
   12,15,18,21-tetracosatetraenoyl-CoA + 11 CoA + 11 H2O + 11 NAD+ + 7 O2 => 12 acetyl-CoA + 11 H+ + 7 H2O2 + 11 NADH  (peroxisome)

2. HMR 3054 (HMR_3054)
   (9Z,12Z,15Z,18Z,21Z)-tetracosapentaenoyl-CoA + 11 CoA + 11 H2O + 11 NAD+ + 6 O2 => 12 acetyl-CoA + 11 H+ + 6 H2O2 + 11 NADH  (peroxisome)

3. HMR 3055 (HMR_3055)
   (9Z,12Z,15Z,18Z)-tetracosatetraenoyl-CoA + 11 CoA + 11 H2O + 11 NAD+ + 11 O2 => 12 acetyl-CoA + 3 H+ + 11 H2O2 + 11 NADH  (peroxisome)

4. Acyl Coenzyme A Oxidase (HMR_3057), EC 1.3.3.6
   hexacosanoyl-CoA + O2 => (2E)-hexacosenoyl-CoA + H2O2  (peroxisome)
   Genes: ACOX3 or ACOX1
   Evidence: PMID 7876265, 17458872

5. Enoyl Coenzyme A Hydratase (HMR_3058), EC 4.2.1.17
   (2E)-hexacosenoyl-CoA + H2O => 3-hydroxyhexacosanoyl-CoA  (peroxisome)
   Genes: EHHADH and ECI2 and HADHA and ECI1
   Evidence: PMID 16385454, 8902629, 9089413

6. 3-Hydroxyacyl Coenzyme A Dehydrogenase (HMR_3059), EC 1.1.1.35, 1.1.1.211
   3-hydroxyhexacosanoyl-CoA + NAD+ => 3-oxohexacosanoyl-CoA + H+ + NADH  (peroxisome)
   Genes: EHHADH and HSD17B4 and ACAA1
   Evidence: PMID 16385454, 8902629, 9089413

7. HMR_3060, EC 2.3.1.16
   3-oxohexacosanoyl-CoA + CoA => acetyl-CoA + tetracosanoyl-CoA  (peroxisome)
   Genes: MYO5B and ACAA1
   Evidence: PMID 1679347

8. Acyl Coenzyme A Oxidase (HMR_3062), EC 1.3.3.6
   O2 + tetracosanoyl-CoA => (2E)-tetracosenoyl-CoA + H2O2  (peroxisome)
   Genes: ACOX3 or ACOX1

9. Enoyl Coenzyme A Hydratase (HMR_3063), EC 4.2.1.17
   (2E)-tetracosenoyl-CoA + H2O => 3-hydroxytetracosanoyl-CoA  (peroxisome)
   Genes: EHHADH and ECI2 and HADHA and ECI1

10. 3-Hydroxyacyl Coenzyme A Dehydrogenase (HMR_3064), EC 1.1.1.35, 1.1.1.211
   3-hydroxytetracosanoyl-CoA + NAD+ => 3-oxotetracosanoyl-CoA + H+ + NADH  (peroxisome)
   Genes: EHHADH and HSD17B4 and ACAA1

11. Acetyl Coenzyme A C-Acyltransferase (HMR_3065), EC 2.3.1.16
   3-oxotetracosanoyl-CoA + CoA => acetyl-CoA + docosanoyl-CoA  (peroxisome)
   Genes: MYO5B and ACAA1

12. Acyl Coenzyme A Oxidase (HMR_3066), EC 1.3.3.6
   docosanoyl-CoA + O2 => (2E)-docosenoyl-CoA + H2O2  (peroxisome)
   Genes: ACOX3 or ACOX1

13. Enoyl Coenzyme A Hydratase (HMR_3067), EC 4.2.1.17
   (2E)-docosenoyl-CoA + H2O => 3-hydroxydocosanoyl-CoA  (peroxisome)
   Genes: EHHADH and ECI2 and HADHA and ECI1

14. 3-Hydroxyacyl Coenzyme A Dehydrogenase (HMR_3068), EC 1.1.1.35, 1.1.1.211
   3-hydroxydocosanoyl-CoA + NAD+ => 3-oxodocosanoyl-CoA + H+ + NADH  (peroxisome)
   Genes: EHHADH and HSD17B4 and ACAA1

15. Acetyl Coenzyme A C-Acyltransferase (HMR_3069), EC 2.3.1.16
   3-oxodocosanoyl-CoA + CoA => acetyl-CoA + eicosanoyl-CoA  (peroxisome)
   Genes: MYO5B and ACAA1

16. Acyl Coenzyme A Oxidase (HMR_3070), EC 1.3.3.6
   eicosanoyl-CoA + O2 => (2E)-eicosenoyl-CoA + H2O2  (peroxisome)
   Genes: ACOX3 or ACOX1

17. Enoyl Coenzyme A Hydratase (HMR_3071), EC 4.2.1.17
   (2E)-eicosenoyl-CoA + H2O => 3-hydroxyeicosanoyl-CoA  (peroxisome)
   Genes: EHHADH and ECI2 and HADHA and ECI1

18. 3-Hydroxyacyl Coenzyme A Dehydrogenase (HMR_3072), EC 1.1.1.35, 1.1.1.211
   3-hydroxyeicosanoyl-CoA + NAD+ => 3-oxoeicosanoyl-CoA + H+ + NADH  (peroxisome)
   Genes: EHHADH and HSD17B4 and ACAA1

19. Acetyl Coenzyme A C-Acyltransferase (HMR_3073), EC 2.3.1.16
   3-oxoeicosanoyl-CoA + CoA => acetyl-CoA + stearoyl-CoA  (peroxisome)
   Genes: MYO5B and ACAA1

20. HMR_3074, EC 1.3.3.6
   O2 + stearoyl-CoA => (2E)-octadecenoyl-CoA + H2O2  (peroxisome)
   Genes: ACOX3 or ACOX1

21. Enoyl Coenzyme A Hydratase (HMR_3075), EC 4.2.1.17
   (2E)-octadecenoyl-CoA + H2O => 3-hydroxyoctadecanoyl-CoA  (peroxisome)
   Genes: EHHADH and ECI2 and HADHA and ECI1

22. 3-Hydroxyacyl Coenzyme A Dehydrogenase (HMR_3076), EC 1.1.1.35, 1.1.1.211
   3-hydroxyoctadecanoyl-CoA + NAD+ => 3-oxooctadecanoyl-CoA + H+ + NADH  (peroxisome)
   Genes: EHHADH and HSD17B4 and ACAA1

23. HMR_3077, EC 2.3.1.16
   3-oxooctadecanoyl-CoA + CoA => acetyl-CoA + palmitoyl-CoA  (peroxisome)
   Genes: MYO5B and ACAA1

24. HMR_3078, EC 1.3.3.6
   O2 + palmitoyl-CoA => (2E)-hexadecenoyl-CoA + H2O2  (peroxisome)
   Genes: ACOX3 or ACOX1
   Evidence: PMID 17603022, 6240978, 7876265

25. HMR_3079, EC 4.2.1.17
   (2E)-hexadecenoyl-CoA + H2O => (S)-3-hydroxyhexadecanoyl-CoA  (peroxisome)
   Genes: EHHADH and ECI2 and HADHA and ECI1
   Evidence: PMID 8012501, 8188243

26. HMR_3080, EC 1.1.1.35, 1.1.1.211
   (S)-3-hydroxyhexadecanoyl-CoA + NAD+ => 3-oxopalmitoyl-CoA + H+ + NADH  (peroxisome)
   Genes: EHHADH and HSD17B4 and ACAA1
   Evidence: PMID 10231530, 10329704, 1550553, 1651711, 7150615, 8188243, 8687463, 9553139

27. HMR_3081, EC 2.3.1.16
   3-oxopalmitoyl-CoA + CoA => acetyl-CoA + myristoyl-CoA  (peroxisome)
   Genes: MYO5B and ACAA1
   Evidence: PMID 10706581, 1121274, 1679347, 3194209, 6378901, 8241273

28. HMR_3082, EC 1.3.3.6
   myristoyl-CoA + O2 => (2E)-tetradecenoyl-CoA + H2O2  (peroxisome)
   Genes: ACOX3 or ACOX1
   Evidence: PMID 17603022, 6240978, 7876265

29. HMR_3083, EC 4.2.1.17
   (2E)-tetradecenoyl-CoA + H2O => (S)-3-hydroxytetradecanoyl-CoA  (peroxisome)
   Genes: EHHADH and ECI2 and HADHA and ECI1
   Evidence: PMID 8012501, 8188243

30. HMR_3084, EC 1.1.1.35, 1.1.1.211
   (S)-3-hydroxytetradecanoyl-CoA + NAD+ => 3-oxotetradecanoyl-CoA + H+ + NADH  (peroxisome)
   Genes: EHHADH and HSD17B4 and ACAA1
   Evidence: PMID 10231530, 10329704, 1550553, 1651711, 7150615, 8188243, 8687463, 9553139

31. HMR_3085, EC 2.3.1.16
   3-oxotetradecanoyl-CoA + CoA => acetyl-CoA + lauroyl-CoA  (peroxisome)
   Genes: MYO5B and ACAA1
   Evidence: PMID 1121274, 1679347, 3194209, 6378901, 8241273

32. HMR_3086, EC 1.3.3.6
   lauroyl-CoA + O2 => (2E)-dodecenoyl-CoA + H2O2  (peroxisome)
   Genes: ACOX3 or ACOX1
   Evidence: PMID 17603022, 6240978, 7876265

33. HMR_3087, EC 4.2.1.17
   (2E)-dodecenoyl-CoA + H2O => (S)-3-hydroxydodecanoyl-CoA  (peroxisome)
   Genes: EHHADH and ECI2 and HADHA and ECI1
   Evidence: PMID 8012501, 8188243

34. HMR_3088, EC 1.1.1.35, 1.1.1.211
   (S)-3-hydroxydodecanoyl-CoA + NAD+ => 3-oxododecanoyl-CoA + H+ + NADH  (peroxisome)
   Genes: EHHADH and HSD17B4 and ACAA1
   Evidence: PMID 10231530, 10329704, 1550553, 1651711, 7150615, 8188243, 8687463, 9553139

35. HMR_3089, EC 2.3.1.16
   3-oxododecanoyl-CoA + CoA => acetyl-CoA + decanoyl-CoA  (peroxisome)
   Genes: MYO5B and ACAA1
   Evidence: PMID 1121274, 1679347, 3194209, 6378901, 8241273

36. HMR_3090, EC 1.3.3.6
   decanoyl-CoA + O2 => (2E)-decenoyl-CoA + H2O2  (peroxisome)
   Genes: ACOX3 or ACOX1
   Evidence: PMID 17603022, 6240978, 7876265

37. HMR_3091, EC 4.2.1.17
   (2E)-decenoyl-CoA + H2O => (S)-hydroxydecanoyl-CoA  (peroxisome)
   Genes: EHHADH and ECI2 and HADHA and ECI1
   Evidence: PMID 8012501, 8188243

38. HMR_3092, EC 1.1.1.35, 1.1.1.211
   (S)-hydroxydecanoyl-CoA + NAD+ => 3-oxodecanoyl-CoA + H+ + NADH  (peroxisome)
   Genes: EHHADH and HSD17B4 and ACAA1
   Evidence: PMID 10231530, 10329704, 1550553, 1651711, 7150615, 8188243, 8687463, 9553139

39. HMR_3093, EC 2.3.1.16
   3-oxodecanoyl-CoA + CoA => acetyl-CoA + octanoyl-CoA  (peroxisome)
   Genes: MYO5B and ACAA1
   Evidence: PMID 1121274, 1679347, 3194209, 6378901, 8241273

40. Acyl Coenzyme A Oxidase (HMR_3094), EC 1.3.3.6
   O2 + octanoyl-CoA => (2E)-octenoyl-CoA + H2O2  (peroxisome)
   Genes: ACOX3 or ACOX1
   Evidence: PMID 13295225, 3597357

41. Enoyl Coenzyme A Hydratase (HMR_3095), EC 4.2.1.17
   (2E)-octenoyl-CoA + H2O => (S)-hydroxyoctanoyl-CoA  (peroxisome)
   Genes: EHHADH and ECI2 and HADHA and ECI1
   Evidence: PMID 8012501, 8188243, 13295248

42. 3-Hydroxyacyl Coenzyme A Dehydrogenase (HMR_3096), EC 1.1.1.35, 1.1.1.211
   (S)-hydroxyoctanoyl-CoA + NAD+ => 3-oxooctanoyl-CoA + H+ + NADH  (peroxisome)
   Genes: EHHADH and HSD17B4 and ACAA1
   Evidence: PMID 10231530, 10329704, 1550553, 1651711, 7150615, 8188243, 8687463, 9553139

43. Acetyl Coenzyme A C-Acyltransferase (HMR_3097), EC 2.3.1.16
   3-oxooctanoyl-CoA + CoA => acetyl-CoA + hexanoyl-CoA  (peroxisome)
   Genes: MYO5B and ACAA1
   Evidence: PMID 1121274, 1679347, 3194209, 6378901, 8241273, 1550553

44. Acyl Coenzyme A Oxidase (HMR_3098), EC 1.3.3.6
   hexanoyl-CoA + O2 => (2E)-hexenoyl-CoA + H2O2  (peroxisome)
   Genes: ACOX3 or ACOX1
   Evidence: PMID 13295225, 3597357

45. Enoyl Coenzyme A Hydratase (HMR_3099), EC 4.2.1.17
   (2E)-hexenoyl-CoA + H2O => (S)-hydroxyhexanoyl-CoA  (peroxisome)
   Genes: EHHADH and ECI2 and HADHA and ECI1
   Evidence: PMID 8012501, 8188243

46. 3-Hydroxyacyl Coenzyme A Dehydrogenase (HMR_3100), EC 1.1.1.35, 1.1.1.211
   (S)-hydroxyhexanoyl-CoA + NAD+ => 3-oxohexanoyl-CoA + H+ + NADH  (peroxisome)
   Genes: EHHADH and HSD17B4 and ACAA1
   Evidence: PMID 10231530, 10329704, 1550553, 1651711, 7150615, 8188243, 8687463, 9553139

47. Acetyl Coenzyme A C-Acyltransferase (HMR_3101), EC 2.3.1.16
   3-oxohexanoyl-CoA + CoA => acetyl-CoA + butyryl-CoA  (peroxisome)
   Genes: MYO5B and ACAA1
   Evidence: PMID 10806397, 1121274, 1679347, 1735445, 1979337, 2048733, 3194209, 6378901, 8241273, 1550553

48. Acyl Coenzyme A Oxidase (HMR_3102), EC 1.3.3.6
   butyryl-CoA + O2 => crotonyl-CoA + H2O2  (peroxisome)
   Genes: ACOX3 or ACOX1
   Evidence: PMID 13295225, 3597357

49. HMR_3103, EC 4.2.1.17
   crotonyl-CoA + H2O => (S)-3-hydroxybutyryl-CoA  (peroxisome)
   Genes: EHHADH and ECI2 and HADHA and ECI1
   Evidence: PMID 1735445, 8012501, 8188243, 13295248

50. HMR_3104, EC 1.1.1.35, 1.1.1.211
   (S)-3-hydroxybutyryl-CoA + NAD+ => acetoacetyl-CoA + H+ + NADH  (peroxisome)
   Genes: EHHADH and HSD17B4 and ACAA1
   Evidence: PMID 10231530, 10329704, 1651711, 1735445, 6773478, 7150615, 8188243, 8687463, 9553139